UDP-alpha-D-glucuronate biosynthesis in Thermodesulforhabdus norvegica

Class: Nucleotide-sugar biosynthesis. Proteins placed by automatic annotation (unreviewed entries).

Sub-pathway: UDP-alpha-D-glucuronate from UDP-alpha-D-glucose
Step 1 of 1: UDP-glucose 6-dehydrogenase (EC 1.1.1.22). Genes: SAMN05660836_02092 (A0A1I4V1I5)
  UDP-alpha-D-glucose + 2 NAD(+) + H2O = UDP-alpha-D-glucuronate + 2 NADH + 3 H(+) [RHEA:23596]
